A KEGG organism pathway
Organism: Euzebya pacifica (Prokaryotes > Bacteria > Actinomycetota > Euzebya)
Genes are placed on KEGG's reference pathway by orthology. The organism may not use every step.

## Reaction sequence 1 (genes listed for only part of it)
(1) D-Glucose 1-phosphate => UDP-glucose. UTP + D-Glucose 1-phosphate <=> Diphosphate + UDP-glucose (R00289, EC 2.7.7.9). Catalysed by UTP--glucose-1-phosphate uridylyltransferase: DVS28_a3990.
(2) UDP-glucose => Amylose. UDP-glucose + Amylose <=> UDP + Amylose (R00292, EC 2.4.1.11). Catalysed by glycogen synthase: DVS28_a2254, DVS28_a2342.
(3) From the substrate of step 1: D-Glucose 1-phosphate => ADP-glucose. ATP + D-Glucose 1-phosphate <=> Diphosphate + ADP-glucose (R00948, EC 2.7.7.27). Catalysed by glucose-1-phosphate adenylyltransferase: DVS28_a2726.
(4) ADP-glucose => Amylose. Reaction R02421. No gene is listed for this step.
(5) Amylose <=> Starch (R02110, EC 2.4.1.18). Catalysed by 1,4-alpha-glucan branching enzyme: DVS28_a2851; 1,4-alpha-glucan branching enzyme: DVS28_a3696.

## Reaction sequence 2 (genes listed for only part of it)
(1) D-Glucose 1-phosphate => ADP-glucose. Reaction R00948 (DVS28_a2726), as in step 3 of reaction sequence 1.
(2) ADP-glucose => Amylose. Reaction R02421. No gene is listed for this step.
(3) Amylose => Starch. Reaction R02110 (DVS28_a2851, DVS28_a3696), as in step 5 of reaction sequence 1.
(4) Starch => Maltodextrin. Starch + n H2O <=> (n+1) Maltodextrin (R11261, EC 3.2.1.68). Catalysed by isoamylase: DVS28_a2335, DVS28_a2339.
(5) Maltodextrin <=> 1-alpha-D-[(1->4)-alpha-D-Glucosyl](n-1)-alpha-D-glucopyranoside (R01824, EC 5.4.99.15). Catalysed by (1->4)-alpha-D-glucan 1-alpha-D-glucosylmutase: DVS28_a2336, DVS28_a2340.
(6) 1-alpha-D-[(1->4)-alpha-D-Glucosyl](n-1)-alpha-D-glucopyranoside => alpha,alpha-Trehalose. 1-alpha-D-[(1->4)-alpha-D-Glucosyl](n-1)-alpha-D-glucopyranoside + H2O <=> alpha,alpha-Trehalose + Maltodextrin (R11256, EC 3.2.1.141). Catalysed by maltooligosyltrehalose trehalohydrolase: DVS28_a2337.

## Reaction sequence 3
(1) Starch => D-Glucose 1-phosphate. Starch + Orthophosphate <=> Amylose + D-Glucose 1-phosphate (R02111, EC 2.4.1.1). Catalysed by glycogen phosphorylase: DVS28_a2848.
(2) D-Glucose 1-phosphate <=> D-Glucose 6-phosphate (R08639, EC 5.4.2.2). Catalysed by phosphoglucomutase: DVS28_a1478.

## Further reactions
- D-Glucose 1-phosphate => CDP-glucose. CTP + D-Glucose 1-phosphate <=> Diphosphate + CDP-glucose (R00956, EC 2.7.7.33). Catalysed by glucose-1-phosphate cytidylyltransferase: DVS28_a0778.
- D-Glucose => D-Glucose 6-phosphate. ATP + D-Glucose <=> ADP + D-Glucose 6-phosphate (R00299, EC 2.7.1.2). Catalysed by glucokinase: DVS28_a1829, DVS28_a2808, DVS28_a4450.
- alpha,alpha-Trehalose => D-Glucose + beta-D-Glucose 1-phosphate. alpha,alpha-Trehalose + Orthophosphate <=> D-Glucose + beta-D-Glucose 1-phosphate (R02727, EC 2.4.1.64). Catalysed by alpha,alpha-trehalose phosphorylase: DVS28_a0644.
- D-Glucose 6-phosphate <=> D-Fructose 6-phosphate (R00771, EC 5.3.1.9). Catalysed by glucose-6-phosphate isomerase: DVS28_a3182; glucose/mannose-6-phosphate isomerase: DVS28_a0991.
- UDP-glucose + D-Glucose 6-phosphate => alpha,alpha'-Trehalose 6-phosphate. UDP-glucose + alpha-D-Glucose 6-phosphate <=> UDP + alpha,alpha'-Trehalose 6-phosphate (R02737, EC 2.4.1.15). Catalysed by trehalose 6-phosphate synthase: DVS28_a2161.
- alpha,alpha'-Trehalose 6-phosphate => alpha,alpha-Trehalose. alpha,alpha'-Trehalose 6-phosphate + H2O <=> alpha,alpha-Trehalose + Orthophosphate (R02778, EC 3.1.3.12). Catalysed by trehalose 6-phosphate phosphatase: DVS28_a2159.
- D-Glucose 1-phosphate + ADP-glucose => alpha-Maltose 1-phosphate. ADP-glucose + D-Glucose 1-phosphate <=> ADP + alpha-Maltose 1-phosphate (R11530, EC 2.4.1.342). Catalysed by alpha-maltose-1-phosphate synthase: DVS28_a1921.
- alpha-Maltose 1-phosphate => Amylose. alpha-Maltose 1-phosphate + Amylose(n) <=> Orthophosphate + Amylose(n+2) (R09994, EC 2.4.99.16). Catalysed by starch synthase (maltosyl-transferring): DVS28_a2849.
- Cellobiose => D-Glucose. Cellobiose + H2O <=> 2 D-Glucose (R00306, EC 3.2.1.21). Catalysed by beta-glucosidase: DVS28_a1398, DVS28_a1928.
- Cellodextrin => Cellobiose + D-Glucose. Cellodextrin + (n-2) H2O <=> (n-2) D-Glucose + Cellobiose (R02887, EC 3.2.1.21). Catalysed by beta-glucosidase: DVS28_a1398, DVS28_a1928.
- Starch <=> Dextrin + Maltose (R02112, EC 3.2.1.1). Catalysed by maltose alpha-D-glucosyltransferase / alpha-amylase: DVS28_a2850.
- Maltose => D-Glucose. Maltose + H2O <=> 2 D-Glucose (R00028, EC 3.2.1.20). Catalysed by alpha-glucosidase: DVS28_a2728, DVS28_a2847.
- Maltose <=> alpha,alpha-Trehalose (R01557, EC 5.4.99.16). Catalysed by maltose alpha-D-glucosyltransferase / alpha-amylase: DVS28_a2850.
- Maltodextrin => Maltose. Maltodextrin + H2O <=> Maltose (R11262, EC 3.2.1.1). Catalysed by maltose alpha-D-glucosyltransferase / alpha-amylase: DVS28_a2850.
- Sucrose => D-Glucose + D-Fructose. Sucrose + H2O <=> D-Fructose + D-Glucose (R00801, EC 3.2.1.20). Catalysed by alpha-glucosidase: DVS28_a2728, DVS28_a2847.
- D-Fructose => D-Fructose 6-phosphate. ATP + D-Fructose <=> ADP + D-Fructose 6-phosphate (R00760, EC 2.7.1.4). Catalysed by fructokinase: DVS28_a4125.
- Sucrose => D-Fructose + Amylose. Sucrose + Amylose <=> D-Fructose + Amylose (R01823, EC 2.4.1.4). Catalysed by amylosucrase: DVS28_a2571.
- beta-D-Glucoside => D-Glucose. beta-D-Glucoside + H2O <=> D-Glucose + ROH (R03527, EC 3.2.1.21). Catalysed by beta-glucosidase: DVS28_a1398, DVS28_a1928.

Name of this pathway: Starch and sucrose metabolism - Euzebya pacifica
KEGG pathway euz00500
Class: Metabolism > Carbohydrate metabolism

## Modules complete in this genome
- Glycogen biosynthesis, glucose-1P => glycogen/starch (M00854)
